# Integrated stress response (ISR) signaling pathway - Chondrocystis sp. NIES-4102
KEGG pathway chon04156
Organism: Chondrocystis sp. NIES-4102 (Prokaryotes > Bacteria > Cyanobacteriota > Chondrocystis)
The steps and any description are KEGG's general ones. This genome's genes are matched to them by orthology.
Class: Cellular Processes > Cell growth and death

## Genes
* htpG (NIES4102_01680): heat shock protein [K04079]
* NIES4102_10330: tRNA-Met [K14230]
* NIES4102_23210: tRNA-Met [K14230]
* NIES4102_37230: tRNA-Met [K14230]
* dnaK_1 (NIES4102_10950): chaperone protein DnaK [K04043]
* dnaK_2 (NIES4102_14930): molecular chaperone DnaK [K04043]
* dnaK_3 (NIES4102_15550): DnaK protein [K04043]
* dnaK_4 (NIES4102_29150): DnaK-type molecular chaperone DnaK [K04043]
* groEL2 (NIES4102_26260): chaperonin 2 [K04077; EC 5.6.1.7]
* NIES4102_34730: chaperonin GroEL [K04077; EC 5.6.1.7]
* NIES4102_18730: ChaC family protein [K07232; EC 4.3.2.7]
